CDP-diacylglycerol biosynthesis in Brevibacillus brevis NBRC 100599

Class: Phospholipid metabolism. Proteins placed by automatic annotation (unreviewed entries).

Sub-pathway: CDP-diacylglycerol from sn-glycerol 3-phosphate
Step 3 of 3: phosphatidate cytidylyltransferase (EC 2.7.7.41). Genes: cdsA (BBR47_34430, C0ZF61)
  a 1,2-diacyl-sn-glycero-3-phosphate + CTP + H(+) = a CDP-1,2-diacyl-sn-glycerol + diphosphate [RHEA:16229]
